Organism: Thiohalocapsa marina. Proteins placed by automatic annotation (unreviewed entries).

Other members. Genes: F2Q65_14250 (A0A5M8FHR6)

Pathway: UDP-alpha-D-xylose biosynthesis (nucleotide-sugar biosynthesis) in Thiohalocapsa marina.
